Target: UFL1
Organism: Homo sapiens
Evidence: text mining, prediction, high-throughput screens or automatic expansion of pathway diagrams; not curated as such by hand
Identifier: O94874
Protein name: E3 UFM1-protein ligase 1

Text-mined or predicted regulation:
PRKG1 (cGMP-dependent protein kinase 1) acts on UFL1 [NetworKIN; PMID 17570479]
RPS6KA1 (Ribosomal protein S6 kinase alpha-1) acts on UFL1 [NetworKIN; PMID 17570479]
Transcription factors without a cited paper, each regulates transcription of UFL1: CTCF, E2F4, ETS1, FOXA1, GATA3, HNF4A, RUNX1, SPI1, STAT1, TFAP2C [PAZAR, DoRothEA confidence D]; ZNF592 [ReMap, DoRothEA confidence D]
Phosphorylation at Ser790 by PRKG1 [KEA; PMID 17570479]; RPS6KA1 [KEA; PMID 17570479]